One subsystem of AGORA2 Oxalobacter formigenes HOxBLS, a genome-scale metabolic model of Oxalobacter formigenes HOxBLS, version 2.01: 16 reactions and 7 genes.
Reactions are grouped by the subsystem they have in other AGORA2 strains.

1. 8-amino-7-oxononanoate synthase, EC 2.3.1.47
   L-alanine + H+ + Pimeloyl-CoA <-> 8-Amino-7-oxononanoate + CO2 + CoA  (cytoplasm)

2. adenosylmethionine-8-amino-7-oxononanoate transaminase, EC 2.6.1.62
   8-Amino-7-oxononanoate + S-Adenosyl-L-methionine <-> S-Adenosyl-4-methylthio-2-oxobutanoate + 7,8-Diaminononanoate  (cytoplasm)
   Genes: 556268.6.2002.peg

3. dethiobiotin synthase, EC 6.3.3.3
   ATP + CO2 + 7,8-Diaminononanoate -> ADP + Dethiobiotin + 3 H+ + phosphate  (cytoplasm)
   Genes: 556268.6.2003.peg

4. Biotin synthase, EC 2.8.1.6
   S-Adenosyl-L-methionine + Dethiobiotin + Sulfur -> Biotin + 5-Deoxyadenosine + H+ + L-methionine  (cytoplasm)
   Genes: 556268.6.2004.peg

5. 8-amino-7-oxononanoate synthase (pimeloyl-ACP), EC 2.3.1.47
   L-alanine + H+ + Pimeloyl-ACP <-> 8-Amino-7-oxononanoate + acyl carrier protein + CO2  (cytoplasm)
   Genes: 556268.6.peg.228

6. biotin-carboxyl-carrier-protein:carbon-dioxide ligase (ADP-forming)
   Holocarboxylase (biotin covalent bound to Lys residue of apoC) + ATP + Bicarbonate -> ADP + Carboxybiotin-carboxyl-carrier protein + H+ + phosphate  (cytoplasm)
   Genes: 556268.6.peg.1952 and 556268.6.peg.1953

7. Malonyl-CoA methyltransferase BioC, EC 2.1.1.197
   S-Adenosyl-L-methionine + Malonyl-CoA -> S-Adenosyl-L-homocysteine + Malonyl-CoA methyl ester  (cytoplasm)

8. Malonyl-CoA condensation catalyzed by FabH
   H+ + Malonyl-[acyl-carrier protein] + Malonyl-CoA methyl ester -> 3-ketoglutaryl-ACP methyl ester + CO2 + CoA  (cytoplasm)

9. 3-ketoacyl-ACP-reductase (FabG)
   3-ketoglutaryl-ACP methyl ester + H+ + NADPH -> 3-hydroxyglutaryl-ACP methyl ester + NADP+  (cytoplasm)

10. 3-hydroxyacyl-ACP-dehydratase (FabZ)
   3-hydroxyglutaryl-ACP methyl ester -> Enoylglutaryl-ACP methyl ester + H2O  (cytoplasm)

11. Enoyl-ACP-reductase (FabI)
   Enoylglutaryl-ACP methyl ester + H+ + NADPH -> Glutaryl-ACP methyl ester + NADP+  (cytoplasm)

12. Glutaryl-ACP condensation catalyzed by FabB or FabF
   Glutaryl-ACP methyl ester + H+ + Malonyl-[acyl-carrier protein] -> 3-ketopimeloyl-ACP methyl ester + acyl carrier protein + CO2  (cytoplasm)

13. 3-ketoacyl-ACP-reductase (FabG)
   3-ketopimeloyl-ACP methyl ester + H+ + NADPH -> 3-hydroxypimeloyl-ACP methyl ester + NADP+  (cytoplasm)

14. 3-hydroxyacyl-ACP-dehydratase (FabZ)
   3-hydroxypimeloyl-ACP methyl ester -> Enoylpimeloyl-ACP methyl ester + H2O  (cytoplasm)

15. Enoyl-ACP-reductase (FabI)
   Enoylpimeloyl-ACP methyl ester + H+ + NADPH -> NADP+ + Pimeloyl-ACP methyl ester  (cytoplasm)

16. Cleavage of ester from pimeloyl-ACP methyl ester (BioH), EC 3.1.1.85
   H2O + Pimeloyl-ACP methyl ester -> H+ + methanol + Pimeloyl-ACP  (cytoplasm)
   Genes: 556268.6.229_4.peg

Genes: 556268.6.2002.peg, 556268.6.peg.228, 556268.6.peg.1952, 556268.6.peg.1953, 556268.6.2004.peg, 556268.6.2003.peg, 556268.6.229_4.peg

Subsystem: Biotin metabolism